Aminoacyl-tRNA synthetases in Dongshaea marina DM2

Genome GCF_003072645.1 (Gammaproteobacteria); 18 of 26 orthologous groups present.

- AlaS, Alanyl-tRNA synthetase (COG0013; EC 6.1.1.7): DB847_RS20445 (WP_108652331.1, 867 aa)
- AsnS, Aspartyl/asparaginyl-tRNA synthetase (COG0017; EC 6.1.1.22): DB847_RS05255 (WP_108649757.1, 466 aa)
- ArgS, Arginyl-tRNA synthetase (COG0018; EC 6.1.1.19): DB847_RS21270 (WP_108652467.1, 584 aa)
- AspS, Aspartyl-tRNA synthetase (COG0173; EC 6.1.1.12): DB847_RS05295 (WP_108649764.1, 584 aa)
- CysS, Cysteinyl-tRNA synthetase (COG0215; EC 6.1.1.16): DB847_RS09345 (WP_108650436.1, 466 aa), DB847_RS19990 (WP_108652271.1, 454 aa)
- GlyS, Glycyl-tRNA synthetase beta subunit (COG0751; EC 6.1.1.14): DB847_RS00045 (WP_108648891.1, 689 aa)
- GlyQ, Glycyl-tRNA synthetase alpha subunit (COG0752; EC 6.1.1.14): DB847_RS00050 (WP_108648892.1, 303 aa)
- HisS, Histidyl-tRNA synthetase (COG0124; EC 6.1.1.21): DB847_RS16745 (WP_108651728.1, 424 aa)
- LeuS, Leucyl-tRNA synthetase (COG0495; EC 6.1.1.4): DB847_RS19060 (WP_108652122.1, 860 aa)
- LysU, Lysyl-tRNA synthetase (class II) (COG1190; EC 6.1.1.6): DB847_RS03680 (WP_108649501.1, 507 aa)
- MetG, Methionyl-tRNA synthetase (COG0143; EC 6.1.1.10): DB847_RS12170 (WP_108650954.1, 678 aa)
- PheS, Phenylalanyl-tRNA synthetase alpha subunit (COG0016; EC 6.1.1.20): DB847_RS11115 (WP_234418610.1, 309 aa)
- PheT, Phenylalanyl-tRNA synthetase beta subunit (COG0072; EC 6.1.1.20): DB847_RS11120 (WP_108650741.1, 795 aa)
- SerS, Seryl-tRNA synthetase (COG0172; EC 6.1.1.11): DB847_RS09240 (WP_108650418.1, 432 aa)
- TrpS, Tryptophanyl-tRNA synthetase (COG0180; EC 6.1.1.2): DB847_RS22685 (WP_108652702.1, 337 aa)
- TyrS, Tyrosyl-tRNA synthetase (COG0162; EC 6.1.1.1): DB847_RS17980 (WP_108651943.1, 401 aa)
- ThrS, Threonyl-tRNA synthetase (COG0441; EC 6.1.1.3): DB847_RS12035 (WP_108650932.1, 642 aa), DB847_RS12040 (WP_108650933.1, 243 aa)
- ValS, Valyl-tRNA synthetase (COG0525; EC 6.1.1.9): DB847_RS20045 (WP_108652279.1, 951 aa)
Not found in this genome: GatA (COG0154), GatB (COG0064), GatC (COG0721), GRS1 (COG0423), IleS (COG0060), LysS (COG1384), ProS (COG0442), SepRS (COG2024)
